EMBL GEMs Methyloligella halotolerans VKM B 2706: Galactose metabolism
Organism: Methyloligella halotolerans VKM B 2706
3 reactions.
The model file names no subsystems; reactions are grouped by the subsystem or pathway that their identifiers have in BiGG, VMH, KEGG or MetaCyc, so a group may be only a fragment of its pathway.

1. Galactose 1 phosphate uridylyltransferase, EC 2.7.7.64
   Alpha-D-Galactose 1-phosphate + H+ + UTP <-> Diphosphate + UDPgalactose  (cytosol)

2. Beta-glucuronidase (tryptophanyl)
   H2O + Tryptophanyl-beta-D-glucuronide -> D-Glucuronate + H+ + L-Tryptophan  (cytosol)

3. Glucuronosyltransferase (tryptophanyl)
   L-Tryptophan + UDP-D-glucuronate <-> UDP + Tryptophanyl-beta-D-glucuronide  (cytosol)